RNA processing > organelle machinery > post-transcriptional gene expression regulation > plastidial transcript stability factor (HCF152)
Beta vulgaris, MapMan bin assignment (PLAZA 5.0)

Identifier: 16.11.5.4
Parent bin: RNA processing > organelle machinery > post-transcriptional gene expression regulation

Genes assigned to this bin (1):
- EL10Ac7g17347
